Glyma.03G263700 targets
Glycine max, PlantRegMap

Method: promoter motif matches that lie in conserved elements or pass the FunTFBS conservation filter

Targets with a functional binding site (FunTFBS) (517):
Glyma.01G009100, Glyma.01G009400, Glyma.01G031200, Glyma.01G031700, Glyma.01G062700, Glyma.01G071300, Glyma.01G072500, Glyma.01G074800, Glyma.01G075200, Glyma.01G082200, Glyma.01G088500, Glyma.01G101200, Glyma.01G118200, Glyma.01G152700, Glyma.01G154300, Glyma.01G175700, Glyma.01G180400, Glyma.01G199500, Glyma.02G000200, Glyma.02G003400, Glyma.02G034600, Glyma.02G057000, Glyma.02G060100, Glyma.02G061800, Glyma.02G066100,
Glyma.02G072000, Glyma.02G074400, Glyma.02G085700, Glyma.02G102300, Glyma.02G125300, Glyma.02G133400, Glyma.02G137800, Glyma.02G152000, Glyma.02G166600, Glyma.02G171100, Glyma.02G175600, Glyma.02G190400, Glyma.02G203300, Glyma.02G215300, Glyma.02G218000, Glyma.02G230100, Glyma.02G232600, Glyma.02G233600, Glyma.02G240500, Glyma.02G273600, Glyma.02G300700, Glyma.02G303100, Glyma.02G310700, Glyma.03G015800, Glyma.03G019700,
Glyma.03G025400, Glyma.03G031500, Glyma.03G052800, Glyma.03G060700, Glyma.03G117500, Glyma.03G128800, Glyma.03G132400, Glyma.03G137900, Glyma.03G161600, Glyma.03G161700, Glyma.03G162500, Glyma.03G169900, Glyma.03G190600, Glyma.03G213700, Glyma.03G222900, Glyma.03G224800, Glyma.03G238300, Glyma.03G242800, Glyma.03G252800, Glyma.03G256100, Glyma.03G258600, Glyma.03G260500, Glyma.04G022700, Glyma.04G024800, Glyma.04G025000,
Glyma.04G033100, Glyma.04G062800, Glyma.04G063200, Glyma.04G074700, Glyma.04G078500, Glyma.04G091600, Glyma.04G095700, Glyma.04G095900, Glyma.04G097600, Glyma.04G098100, Glyma.04G121900, Glyma.04G135600, Glyma.04G142900, Glyma.04G149300, Glyma.04G158600, Glyma.04G169100, Glyma.04G175400, Glyma.04G184400, Glyma.04G196900, Glyma.04G200100, Glyma.04G200600, Glyma.04G206600, Glyma.04G210000, Glyma.04G213000, Glyma.04G213100,
Glyma.04G217400, Glyma.05G007400, Glyma.05G010200, Glyma.05G016100, Glyma.05G035200, Glyma.05G036400, Glyma.05G045300, Glyma.05G069800, Glyma.05G072600, Glyma.05G081200, Glyma.05G086100, Glyma.05G096300, Glyma.05G100300, Glyma.05G104800, Glyma.05G114400, Glyma.05G121100, Glyma.05G134900, Glyma.05G179200, Glyma.05G180300, Glyma.05G186800, Glyma.05G190100, Glyma.05G194200, Glyma.05G196700, Glyma.05G210400, Glyma.05G247000,
Glyma.05G247600, Glyma.06G007700, Glyma.06G021000, Glyma.06G026900, Glyma.06G028500, Glyma.06G030200, Glyma.06G033300, Glyma.06G035300, Glyma.06G037600, Glyma.06G055800, Glyma.06G057800, Glyma.06G067100, Glyma.06G090100, Glyma.06G100400, Glyma.06G109800, Glyma.06G118100, Glyma.06G122900, Glyma.06G132000, Glyma.06G135700, Glyma.06G148400, Glyma.06G163600, Glyma.06G164900, Glyma.06G165200, Glyma.06G165500, Glyma.06G180600,
Glyma.06G180900, Glyma.06G189500, Glyma.06G215200, Glyma.06G215400, Glyma.06G221000, Glyma.06G262500, Glyma.06G285600, Glyma.06G291600, Glyma.06G305900, Glyma.06G309800, Glyma.07G010300, Glyma.07G023000, Glyma.07G023100, Glyma.07G040000, Glyma.07G042200, Glyma.07G043200, Glyma.07G051800, Glyma.07G052300, Glyma.07G058100, Glyma.07G058200, Glyma.07G058400, Glyma.07G067600, Glyma.07G090100, Glyma.07G110200, Glyma.07G133800,
Glyma.07G144900, Glyma.07G150100, Glyma.07G163900, Glyma.07G165600, Glyma.07G174900, Glyma.07G181400, Glyma.07G206900, Glyma.07G211600, Glyma.07G221100, Glyma.07G221200, Glyma.07G224000, Glyma.07G224300, Glyma.07G264300, Glyma.08G018400, Glyma.08G018700, Glyma.08G058800, Glyma.08G062500, Glyma.08G068400, Glyma.08G072900, Glyma.08G084600, Glyma.08G127700, Glyma.08G131300, Glyma.08G139000, Glyma.08G139100, Glyma.08G149100,
Glyma.08G152400, Glyma.08G211700, Glyma.08G213600, Glyma.08G232600, Glyma.08G233800, Glyma.08G263000, Glyma.08G286600, Glyma.08G287200, Glyma.08G317300, Glyma.08G317600, Glyma.08G320500, Glyma.08G335400, Glyma.08G355700, Glyma.08G362700, Glyma.09G003300, Glyma.09G009200, Glyma.09G009300, Glyma.09G029500, Glyma.09G044800, Glyma.09G048000, Glyma.09G081600, Glyma.09G084000, Glyma.09G088300, Glyma.09G104100, Glyma.09G121300,
Glyma.09G125000, Glyma.09G125100, Glyma.09G126300, Glyma.09G137800, Glyma.09G142100, Glyma.09G155400, Glyma.09G156400, Glyma.09G166700, Glyma.09G168300, Glyma.09G178000, Glyma.09G196200, Glyma.09G215700, Glyma.09G217900, Glyma.09G268200, Glyma.09G269900, Glyma.09G279500, Glyma.10G009800, Glyma.10G015400, Glyma.10G038800, Glyma.10G054300, Glyma.10G079400, Glyma.10G090400, Glyma.10G105900, Glyma.10G109200, Glyma.10G122100,
Glyma.10G123200, Glyma.10G129900, Glyma.10G133400, Glyma.10G136100, Glyma.10G136800, Glyma.10G155000, Glyma.10G159900, Glyma.10G163100, Glyma.10G165900, Glyma.10G225100, Glyma.10G242300, Glyma.10G243000, Glyma.10G286100, Glyma.11G016200, Glyma.11G034400, Glyma.11G048800, Glyma.11G052600, Glyma.11G056700, Glyma.11G059500, Glyma.11G061000, Glyma.11G075700, Glyma.11G097300, Glyma.11G105100, Glyma.11G112400, Glyma.11G140100,
Glyma.11G152300, Glyma.11G182200, Glyma.11G184400, Glyma.11G192700, Glyma.11G199800, Glyma.11G203700, Glyma.11G214000, Glyma.11G222600, Glyma.11G229200, Glyma.11G229700, Glyma.11G232000, Glyma.11G238300, Glyma.11G244500, Glyma.11G256900, Glyma.12G012600, Glyma.12G018800, Glyma.12G023300, Glyma.12G025900, Glyma.12G027800, Glyma.12G038300, Glyma.12G060400, Glyma.12G065000, Glyma.12G098700, Glyma.12G101700, Glyma.12G116000,
Glyma.12G117500, Glyma.12G135500, Glyma.12G139600, Glyma.12G144700, Glyma.12G144900, Glyma.12G149100, Glyma.12G182900, Glyma.12G186000, Glyma.12G210000, Glyma.12G219600, Glyma.12G220100, Glyma.12G222500, Glyma.12G230300, Glyma.12G235700, Glyma.13G002400, Glyma.13G038700, Glyma.13G073900, Glyma.13G089900, Glyma.13G107900, Glyma.13G125200, Glyma.13G126500, Glyma.13G130900, Glyma.13G134800, Glyma.13G147100, Glyma.13G155000,
Glyma.13G167500, Glyma.13G215800, Glyma.13G233200, Glyma.13G236500, Glyma.13G277700, Glyma.13G281600, Glyma.13G285000, Glyma.13G291300, Glyma.13G318800, Glyma.13G332400, Glyma.13G335700, Glyma.13G347400, Glyma.14G012200, Glyma.14G034200, Glyma.14G058000, Glyma.14G073100, Glyma.14G080600, Glyma.14G084500, Glyma.14G086300, Glyma.14G090600, Glyma.14G106200, Glyma.14G135000, Glyma.14G135600, Glyma.14G156100, Glyma.14G164200,
Glyma.14G164900, Glyma.14G175900, Glyma.14G195100, Glyma.14G200200, Glyma.14G208300, Glyma.14G210000, Glyma.14G220400, Glyma.15G003100, Glyma.15G012000, Glyma.15G015300, Glyma.15G026600, Glyma.15G035900, Glyma.15G062500, Glyma.15G077000, Glyma.15G082900, Glyma.15G108600, Glyma.15G112300, Glyma.15G149600, Glyma.15G189600, Glyma.15G197200, Glyma.15G209900, Glyma.15G211000, Glyma.15G211100, Glyma.15G234500, Glyma.15G258000,
Glyma.15G259300, Glyma.15G265100, Glyma.15G271800, Glyma.15G276800, Glyma.16G001000, Glyma.16G003000, Glyma.16G006800, Glyma.16G017700, Glyma.16G018400, Glyma.16G020800, Glyma.16G021200, Glyma.16G027200, Glyma.16G041000, Glyma.16G050100, Glyma.16G057800, Glyma.16G058400, Glyma.16G074200, Glyma.16G080300, Glyma.16G094700, Glyma.16G097500, Glyma.16G104500, Glyma.16G108800, Glyma.16G112300, Glyma.16G112800, Glyma.16G143500,
Glyma.16G144200, Glyma.16G164000, Glyma.16G166300, Glyma.16G177300, Glyma.16G186900, Glyma.16G207100, Glyma.17G009700, Glyma.17G026500, Glyma.17G079300, Glyma.17G082100, Glyma.17G083100, Glyma.17G083200, Glyma.17G087300, Glyma.17G103400, Glyma.17G107400, Glyma.17G117600, Glyma.17G118100, Glyma.17G120800, Glyma.17G135800, Glyma.17G138000, Glyma.17G150300, Glyma.17G159400, Glyma.17G161700, Glyma.17G163600, Glyma.17G167100,
Glyma.17G209700, Glyma.17G214100, Glyma.17G244800, Glyma.18G007000, Glyma.18G007100, Glyma.18G035000, Glyma.18G038500, Glyma.18G056600, Glyma.18G062400, Glyma.18G062600, Glyma.18G085900, Glyma.18G104500, Glyma.18G111600, Glyma.18G136700, Glyma.18G146600, Glyma.18G151800, Glyma.18G176400, Glyma.18G186900, Glyma.18G190400, Glyma.18G201500, Glyma.18G212600, Glyma.18G216400, Glyma.18G230300, Glyma.18G236400, Glyma.18G239400,
Glyma.18G240200, Glyma.18G288000, Glyma.19G008900, Glyma.19G013600, Glyma.19G037300, Glyma.19G045600, Glyma.19G052400, Glyma.19G062900, Glyma.19G065800, Glyma.19G067200, Glyma.19G094100, Glyma.19G099800, Glyma.19G101800, Glyma.19G103700, Glyma.19G110900, Glyma.19G114900, Glyma.19G122700, Glyma.19G131200, Glyma.19G145700, Glyma.19G150900, Glyma.19G163800, Glyma.19G171100, Glyma.19G178000, Glyma.19G191100, Glyma.19G194100,
Glyma.19G205500, Glyma.19G218900, Glyma.19G231900, Glyma.19G232500, Glyma.19G245200, Glyma.19G250400, Glyma.20G016400, Glyma.20G017300, Glyma.20G035100, Glyma.20G055900, Glyma.20G056100, Glyma.20G061500, Glyma.20G069900, Glyma.20G072800, Glyma.20G083500, Glyma.20G089700, Glyma.20G101400, Glyma.20G103100, Glyma.20G123200, Glyma.20G151300, Glyma.20G151800, Glyma.20G154700, Glyma.20G159500, Glyma.20G162000, Glyma.20G162400,
Glyma.20G164800, Glyma.20G167100, Glyma.20G171400, Glyma.20G182500, Glyma.20G182600, Glyma.20G189000, Glyma.20G190200, Glyma.20G203200, Glyma.20G211200, Glyma.20G215800, Glyma.20G221600, Glyma.20G235500, Glyma.U009600, Glyma.U015600, Glyma.U021800, Glyma.U023300, Glyma.U044900

Targets with a motif in a conserved element (1136):
Glyma.16G146200, Glyma.02G241100, Glyma.07G124700, Glyma.11G104100, Glyma.09G120800, Glyma.14G114300, Glyma.09G195800, Glyma.09G112300, Glyma.04G108600, Glyma.08G040600, Glyma.01G037300, Glyma.18G062500, Glyma.02G148000, Glyma.04G210200, Glyma.08G131800, Glyma.13G011700, Glyma.07G082600, Glyma.09G184500, Glyma.09G138100, Glyma.04G050500, Glyma.19G050700, Glyma.18G128500, Glyma.17G094300, Glyma.14G025000, Glyma.04G149600,
Glyma.01G216400, Glyma.13G227500, Glyma.09G286200, Glyma.19G130300, Glyma.13G011500, Glyma.12G190900, Glyma.19G196200, Glyma.06G257800, Glyma.20G193700, Glyma.06G198300, Glyma.20G136600, Glyma.08G283900, Glyma.10G240200, Glyma.04G015400, Glyma.18G159000, Glyma.02G170100, Glyma.02G214700, Glyma.04G195400, Glyma.12G025100, Glyma.08G250800, Glyma.02G257900, Glyma.19G069200, Glyma.13G284700, Glyma.05G002300, Glyma.11G001700,
Glyma.14G129100, Glyma.06G234200, Glyma.07G147400, Glyma.05G026200, Glyma.14G177000, Glyma.02G080400, Glyma.11G105600, Glyma.04G008100, Glyma.01G046400, Glyma.11G225100, Glyma.19G203500, Glyma.04G114300, Glyma.08G334300, Glyma.05G143000, Glyma.07G127400, Glyma.20G042800, Glyma.16G024600, Glyma.11G184600, Glyma.09G020800, Glyma.18G134000, Glyma.03G057200, Glyma.14G039000, Glyma.13G210900, Glyma.11G086900, Glyma.06G283600,
Glyma.07G029200, Glyma.14G045400, Glyma.13G217700, Glyma.02G272900, Glyma.18G090000, Glyma.03G234800, Glyma.04G001600, Glyma.04G218900, Glyma.10G243500, Glyma.07G207600, Glyma.13G060800, Glyma.03G220500, Glyma.15G053300, Glyma.07G242600, Glyma.08G043600, Glyma.09G200000, Glyma.10G185400, Glyma.08G034000, Glyma.17G198200, Glyma.19G108000, Glyma.18G093200, Glyma.20G016500, Glyma.19G198100, Glyma.17G223700, Glyma.19G041200,
Glyma.04G213900, Glyma.12G206400, Glyma.13G015600, Glyma.15G130700, Glyma.19G081400, Glyma.05G091100, Glyma.06G207400, Glyma.10G048900, Glyma.15G059300, Glyma.20G094700, Glyma.17G055800, Glyma.08G045100, Glyma.13G254400, Glyma.18G006200, Glyma.13G147300, Glyma.07G208400, Glyma.02G011200, Glyma.15G095800, Glyma.05G081400, Glyma.15G241700, Glyma.04G216100, Glyma.17G206000, Glyma.04G225800, Glyma.11G200100, Glyma.17G133400,
Glyma.02G055500, Glyma.12G089400, Glyma.16G091400, Glyma.20G245300, Glyma.09G246500, Glyma.14G167500, Glyma.15G136400, Glyma.14G197400, Glyma.09G131400, Glyma.18G214200, Glyma.08G335900, Glyma.07G001700, Glyma.17G215800, Glyma.18G024200, Glyma.U020600, Glyma.06G184500, Glyma.18G202100, Glyma.20G043200, Glyma.09G121900, Glyma.03G120400, Glyma.16G008100, Glyma.16G073100, Glyma.01G149500, Glyma.02G160700, Glyma.19G250800,
Glyma.03G167000, Glyma.15G001100, Glyma.04G254500, Glyma.12G036100, Glyma.06G036100, Glyma.11G115400, Glyma.10G100800, Glyma.02G143100, Glyma.08G226900, Glyma.11G188100, Glyma.20G061000, Glyma.02G132600, Glyma.09G014800, Glyma.09G165900, Glyma.04G195500, Glyma.12G054900, Glyma.16G214400, Glyma.01G245000, Glyma.15G005500, Glyma.14G123000, Glyma.19G018000, Glyma.08G239500, Glyma.12G213400, Glyma.01G228300, Glyma.02G151100,
Glyma.04G066400, Glyma.15G115800, Glyma.17G201200, Glyma.02G109500, Glyma.10G067000, Glyma.11G158400, Glyma.03G201800, Glyma.03G245000, Glyma.19G103000, Glyma.17G125500, Glyma.01G228400, Glyma.06G063800, Glyma.15G198900, Glyma.13G210400, Glyma.02G311400, Glyma.08G252600, Glyma.05G017800, Glyma.03G002400, Glyma.16G173500, Glyma.18G008600, Glyma.07G177400, Glyma.03G063000, Glyma.13G021100, Glyma.U017800, Glyma.08G240900,
Glyma.06G263200, Glyma.11G250800, Glyma.14G136300, Glyma.20G039600, Glyma.02G250200, Glyma.20G189500, Glyma.10G230800, Glyma.16G136500, Glyma.02G279400, Glyma.18G098200, Glyma.12G071900, Glyma.11G007800, Glyma.15G163600, Glyma.04G138500, Glyma.03G064200, Glyma.12G116100, Glyma.09G234400, Glyma.19G168100, Glyma.17G142900, Glyma.04G120400, Glyma.03G005900, Glyma.13G023200, Glyma.11G142700, Glyma.04G190600, Glyma.03G145700,
Glyma.04G092700, Glyma.16G052600, Glyma.13G011400, Glyma.20G020700, Glyma.12G016800, Glyma.03G227100, Glyma.10G130100, Glyma.10G261400, Glyma.14G167100, Glyma.16G013300, Glyma.19G146300, Glyma.03G167600, Glyma.19G025700, Glyma.13G280000, Glyma.15G260400, Glyma.16G199400, Glyma.19G119600, Glyma.15G087100, Glyma.06G193200, Glyma.18G029200, Glyma.15G180400, Glyma.07G226100, Glyma.08G027400, Glyma.13G003800, Glyma.03G240400,
Glyma.02G185400, Glyma.19G152500, Glyma.02G213200, Glyma.01G041600, Glyma.15G005900, Glyma.19G140400, Glyma.08G366600, Glyma.02G248600, Glyma.12G238600, Glyma.08G009900, Glyma.17G106000, Glyma.12G216300, Glyma.02G174600, Glyma.10G207800, Glyma.07G216400, Glyma.04G067600, Glyma.09G114200, Glyma.11G051300, Glyma.13G100100, Glyma.11G140300, Glyma.08G210500, Glyma.15G011100, Glyma.13G102600, Glyma.16G099700, Glyma.02G056800,
Glyma.06G217700, Glyma.17G067600, Glyma.10G014100, Glyma.16G219700, Glyma.13G001400, Glyma.11G255100, Glyma.15G268200, Glyma.19G122600, Glyma.02G250700, Glyma.01G200500, Glyma.05G169000, Glyma.17G001700, Glyma.15G014800, Glyma.06G069500, Glyma.20G088600, Glyma.04G168900, Glyma.13G343100, Glyma.05G156200, Glyma.02G205400, Glyma.07G135700, Glyma.11G179300, Glyma.05G060600, Glyma.08G337600, Glyma.11G025700, Glyma.12G091700,
Glyma.15G227200, Glyma.20G203600, Glyma.18G146400, Glyma.15G058500, Glyma.03G140000, Glyma.02G248800, Glyma.04G157100, Glyma.03G063100, Glyma.14G009200, Glyma.15G189000, Glyma.07G020300, Glyma.06G025400, Glyma.04G091900, Glyma.12G001600, Glyma.08G246200, Glyma.18G138700, Glyma.09G110400, Glyma.17G186100, Glyma.17G048000, Glyma.02G006400, Glyma.15G244700, Glyma.19G158800, Glyma.15G023600, Glyma.18G263000, Glyma.20G093500,
Glyma.02G115400, Glyma.04G025600, Glyma.06G248100, Glyma.01G222200, Glyma.19G087800, Glyma.15G148900, Glyma.20G125600, Glyma.02G190100, Glyma.01G026800, Glyma.06G052100, Glyma.10G229800, Glyma.13G082100, Glyma.07G205800, Glyma.11G171400, Glyma.02G009100, Glyma.06G001000, Glyma.03G230900, Glyma.05G088600, Glyma.14G015900, Glyma.11G088800, Glyma.07G071300, Glyma.13G266700, Glyma.11G011000, Glyma.14G008800, Glyma.11G247100,
Glyma.12G088000, Glyma.03G048000, Glyma.08G136900, Glyma.10G024300, Glyma.13G272600, Glyma.06G093700, Glyma.08G049500, Glyma.02G183100, Glyma.02G019300, Glyma.03G065800, Glyma.02G225100, Glyma.03G169400, Glyma.03G051900, Glyma.06G254200, Glyma.17G080300, Glyma.07G042300, Glyma.01G022000, Glyma.15G041800, Glyma.04G038300, Glyma.12G076900, Glyma.01G044300, Glyma.09G194600, Glyma.13G020900, Glyma.04G041800, Glyma.03G161900,
Glyma.07G070000, Glyma.04G241400, Glyma.06G139000, Glyma.13G024100, Glyma.01G244700, Glyma.08G218900, Glyma.20G014500, Glyma.13G184600, Glyma.16G139600, Glyma.03G260700, Glyma.13G239300, Glyma.03G013200, Glyma.02G149500, Glyma.05G096600, Glyma.04G045600, Glyma.10G035500, Glyma.09G139500, Glyma.10G046300, Glyma.08G035700, Glyma.04G043400, Glyma.07G081200, Glyma.06G175500, Glyma.12G203100, Glyma.12G139700, Glyma.U011500,
Glyma.01G147900, Glyma.14G035200, Glyma.13G293300, Glyma.15G127200, Glyma.10G274600, Glyma.04G083300, Glyma.20G079700, Glyma.17G153100, Glyma.03G028600, Glyma.12G025200, Glyma.04G075700, Glyma.02G302000, Glyma.08G124100, Glyma.17G097200, Glyma.06G005300, Glyma.01G130600, Glyma.11G003300, Glyma.03G149100, Glyma.10G225400, Glyma.15G163800, Glyma.15G208000, Glyma.05G034700, Glyma.04G123500, Glyma.06G309300, Glyma.20G233300,
Glyma.02G213800, Glyma.13G358500, Glyma.06G274300, Glyma.19G160400, Glyma.08G199900, Glyma.02G074600, Glyma.09G158200, Glyma.17G240700, Glyma.09G052500, Glyma.11G073900, Glyma.17G103900, Glyma.15G249800, Glyma.20G098200, Glyma.20G223900, Glyma.15G167700, Glyma.06G007900, Glyma.04G238000, Glyma.17G164800, Glyma.04G254400, Glyma.09G009500, Glyma.05G021300, Glyma.17G084000, Glyma.03G186500, Glyma.12G141800, Glyma.04G077600,
Glyma.05G100200, Glyma.19G081300, Glyma.13G111700, Glyma.17G077300, Glyma.18G106800, Glyma.08G366800, Glyma.17G005900, Glyma.08G299200, Glyma.06G098700, Glyma.10G003400, Glyma.07G136500, Glyma.06G116700, Glyma.08G018600, Glyma.04G009100, Glyma.20G069000, Glyma.09G213700, Glyma.07G120800, Glyma.04G146400, Glyma.18G001300, Glyma.17G015400, Glyma.06G230200, Glyma.18G117700, Glyma.02G149600, Glyma.01G095300, Glyma.16G215800,
Glyma.16G083000, Glyma.10G288500, Glyma.15G231900, Glyma.09G154100, Glyma.14G070900, Glyma.15G272300, Glyma.06G058700, Glyma.06G190500, Glyma.15G261300, Glyma.18G108100, Glyma.05G187900, Glyma.19G260900, Glyma.06G304400, Glyma.19G228000, Glyma.17G155500, Glyma.06G113400, Glyma.04G093000, Glyma.15G158100, Glyma.02G089400, Glyma.11G032200, Glyma.01G186300, Glyma.18G185600, Glyma.18G220100, Glyma.11G226800, Glyma.18G258800,
Glyma.20G086400, Glyma.07G082200, Glyma.07G204400, Glyma.06G042200, Glyma.15G047400, Glyma.18G211600, Glyma.11G158800, Glyma.07G268000, Glyma.08G136000, Glyma.13G013500, Glyma.15G107700, Glyma.06G194900, Glyma.17G077600, Glyma.05G241800, Glyma.04G223400, Glyma.12G225400, Glyma.02G253100, Glyma.09G113700, Glyma.01G226900, Glyma.17G093300, Glyma.06G156000, Glyma.08G164800, Glyma.16G086400, Glyma.04G158200, Glyma.15G266600,
Glyma.02G186900, Glyma.18G112500, Glyma.01G134100, Glyma.10G069300, Glyma.08G187400, Glyma.06G324200, Glyma.15G245200, Glyma.17G179000, Glyma.06G245300, Glyma.06G042400, Glyma.19G007900, Glyma.10G178900, Glyma.17G046500, Glyma.10G109000, Glyma.07G221700, Glyma.02G001900, Glyma.18G006100, Glyma.18G096400, Glyma.06G074800, Glyma.03G020700, Glyma.17G002400, Glyma.09G215100, Glyma.16G132400, Glyma.11G200000, Glyma.09G052800,
Glyma.15G242100, Glyma.10G177200, Glyma.05G016700, Glyma.12G160200, Glyma.20G122100, Glyma.04G168500, Glyma.20G020600, Glyma.08G238300, Glyma.U022700, Glyma.06G000900, Glyma.04G174500, Glyma.17G207200, Glyma.16G090500, Glyma.03G149800, Glyma.14G067700, Glyma.15G064600, Glyma.05G144800, Glyma.15G022500, Glyma.14G172300, Glyma.09G110800, Glyma.03G015500, Glyma.13G094400, Glyma.03G108200, Glyma.13G312800, Glyma.01G116100,
Glyma.04G113600, Glyma.17G011900, Glyma.13G243700, Glyma.05G210500, Glyma.01G144200, Glyma.16G120200, Glyma.01G195400, Glyma.05G077800, Glyma.15G072600, Glyma.07G108700, Glyma.13G053300, Glyma.06G275200, Glyma.02G132400, Glyma.U017900, Glyma.13G113300, Glyma.06G057600, Glyma.13G078300, Glyma.06G002800, Glyma.12G128600, Glyma.04G065500, Glyma.07G167700, Glyma.17G159700, Glyma.06G144300, Glyma.02G057600, Glyma.05G166600,
Glyma.04G131800, Glyma.U021400, Glyma.09G169600, Glyma.09G143100, Glyma.02G156700, Glyma.14G066000, Glyma.01G235400, Glyma.09G172500, Glyma.10G227800, Glyma.07G005000, Glyma.13G011600, Glyma.04G244900, Glyma.17G104200, Glyma.01G079700, Glyma.07G091300, Glyma.03G195900, Glyma.17G128200, Glyma.06G297500, Glyma.13G334400, Glyma.03G257400, Glyma.20G190100, Glyma.08G317400, Glyma.03G197700, Glyma.04G214400, Glyma.01G009300,
Glyma.17G059800, Glyma.18G014300, Glyma.04G034400, Glyma.15G103600, Glyma.09G200500, Glyma.02G115700, Glyma.19G103900, Glyma.07G231800, Glyma.08G347600, Glyma.13G131300, Glyma.15G080300, Glyma.01G170100, Glyma.05G218000, Glyma.07G234900, Glyma.08G263800, Glyma.13G055200, Glyma.05G246400, Glyma.07G037400, Glyma.13G236600, Glyma.07G035300, Glyma.20G097300, Glyma.20G115200, Glyma.09G011300, Glyma.18G030000, Glyma.15G226200,
Glyma.07G011100, Glyma.16G114000, Glyma.15G077400, Glyma.07G099100, Glyma.08G135300, Glyma.13G283300, Glyma.06G040600, Glyma.10G093900, Glyma.06G291500, Glyma.17G261500, Glyma.18G037000, Glyma.11G170300, Glyma.14G084400, Glyma.14G096200, Glyma.06G021100, Glyma.17G210200, Glyma.12G133100, Glyma.03G001900, Glyma.20G240700, Glyma.07G183700, Glyma.12G007800, Glyma.01G042900, Glyma.04G025500, Glyma.06G118200, Glyma.19G127400,
Glyma.15G179300, Glyma.07G080300, Glyma.05G178600, Glyma.12G011100, Glyma.14G076100, Glyma.10G022900, Glyma.01G021600, Glyma.13G159400, Glyma.10G009200, Glyma.18G135000, Glyma.11G240200, Glyma.06G189000, Glyma.10G018200, Glyma.13G011200, Glyma.12G027900, Glyma.13G118300, Glyma.13G211000, Glyma.10G044200, Glyma.04G254000, Glyma.15G150800, Glyma.20G094400, Glyma.18G215000, Glyma.18G051800, Glyma.03G195500, Glyma.11G142600,
Glyma.04G180200, Glyma.17G158900, Glyma.09G050800, Glyma.06G042100, Glyma.09G097700, Glyma.08G075000, Glyma.09G183700, Glyma.09G231400, Glyma.03G033700, Glyma.08G168300, Glyma.19G193800, Glyma.03G195800, Glyma.01G190300, Glyma.03G009800, Glyma.09G130100, Glyma.08G124600, Glyma.18G121800, Glyma.11G128300, Glyma.15G029800, Glyma.01G086200, Glyma.06G025500, Glyma.19G141500, Glyma.14G223800, Glyma.03G106200, Glyma.01G226000,
Glyma.03G089800, Glyma.05G064500, Glyma.14G163500, Glyma.20G203500, Glyma.19G006700, Glyma.06G186200, Glyma.12G074300, Glyma.14G128500, Glyma.11G086300, Glyma.01G090100, Glyma.12G129700, Glyma.12G206300, Glyma.10G013300, Glyma.08G045600, Glyma.13G258600, Glyma.18G029100, Glyma.14G007500, Glyma.02G129000, Glyma.06G150800, Glyma.11G043300, Glyma.20G188200, Glyma.06G055600, Glyma.16G035100, Glyma.10G055400, Glyma.19G247400,
Glyma.07G169200, Glyma.10G261600, Glyma.16G188900, Glyma.06G252400, Glyma.08G294800, Glyma.04G178600, Glyma.13G311000, Glyma.13G279100, Glyma.11G162300, Glyma.18G096800, Glyma.13G118600, Glyma.03G254400, Glyma.20G032700, Glyma.09G006600, Glyma.12G115700, Glyma.05G026500, Glyma.06G106500, Glyma.09G225500, Glyma.17G125800, Glyma.02G215400, Glyma.11G136400, Glyma.04G231300, Glyma.02G248300, Glyma.10G110800, Glyma.05G081300,
Glyma.10G254700, Glyma.12G036700, Glyma.16G091300, Glyma.06G031400, Glyma.12G218100, Glyma.08G138000, Glyma.20G061800, Glyma.06G039300, Glyma.02G027500, Glyma.12G207000, Glyma.09G080900, Glyma.17G040800, Glyma.15G094900, Glyma.03G127800, Glyma.02G075200, Glyma.06G116800, Glyma.17G180500, Glyma.17G074200, Glyma.03G003800, Glyma.19G182100, Glyma.13G367400, Glyma.06G003800, Glyma.13G163500, Glyma.10G275200, Glyma.07G173200,
Glyma.17G097900, Glyma.15G051100, Glyma.01G240200, Glyma.13G196300, Glyma.02G146600, Glyma.14G106900, Glyma.19G060800, Glyma.06G283200, Glyma.09G149500, Glyma.16G098700, Glyma.08G084300, Glyma.10G027000, Glyma.11G139000, Glyma.14G156400, Glyma.11G092000, Glyma.14G099100, Glyma.04G104800, Glyma.07G170700, Glyma.03G194000, Glyma.08G179200, Glyma.20G088200, Glyma.19G232700, Glyma.08G237100, Glyma.05G180400, Glyma.19G059500,
Glyma.03G124300, Glyma.09G127100, Glyma.07G105900, Glyma.04G041900, Glyma.09G169400, Glyma.05G008400, Glyma.13G361100, Glyma.18G046800, Glyma.01G092700, Glyma.18G050400, Glyma.19G088100, Glyma.03G190400, Glyma.06G196300, Glyma.17G105200, Glyma.08G215800, Glyma.13G253400, Glyma.13G020800, Glyma.09G133600, Glyma.09G043400, Glyma.12G063100, Glyma.20G054300, Glyma.09G245600, Glyma.02G245600, Glyma.03G138900, Glyma.07G029300,
Glyma.20G212900, Glyma.13G330600, Glyma.07G074800, Glyma.15G101100, Glyma.19G120100, Glyma.11G171200, Glyma.08G188500, Glyma.03G109700, Glyma.17G010100, Glyma.04G087300, Glyma.16G114100, Glyma.13G122300, Glyma.10G235100, Glyma.13G019400, Glyma.01G208800, Glyma.10G270300, Glyma.02G224400, Glyma.03G175300, Glyma.19G194700, Glyma.07G091000, Glyma.04G204600, Glyma.05G166100, Glyma.04G031300, Glyma.03G264000, Glyma.09G067000,
Glyma.02G030100, Glyma.13G012100, Glyma.20G155300, Glyma.01G011000, Glyma.13G022700, Glyma.19G071500, Glyma.09G137100, Glyma.15G083600, Glyma.02G305000, Glyma.15G156900, Glyma.20G084300, Glyma.05G113900, Glyma.15G051000, Glyma.06G018400, Glyma.18G156000, Glyma.09G271200, Glyma.05G144700, Glyma.20G179600, Glyma.05G148900, Glyma.08G280900, Glyma.17G096900, Glyma.11G028600, Glyma.15G272900, Glyma.19G234100, Glyma.14G223900,
Glyma.06G051200, Glyma.15G002900, Glyma.09G012400, Glyma.04G041200, Glyma.10G026800, Glyma.16G173100, Glyma.06G055000, Glyma.08G103200, Glyma.03G011300, Glyma.11G174000, Glyma.03G113000, Glyma.01G174900, Glyma.14G216400, Glyma.04G085500, Glyma.13G201200, Glyma.11G228200, Glyma.07G055900, Glyma.04G012400, Glyma.04G192300, Glyma.13G316800, Glyma.02G202600, Glyma.06G318000, Glyma.01G089500, Glyma.19G145400, Glyma.11G000400,
Glyma.11G066900, Glyma.09G073000, Glyma.02G051800, Glyma.20G169800, Glyma.01G179200, Glyma.U018600, Glyma.10G011800, Glyma.09G165800, Glyma.10G285300, Glyma.05G122500, Glyma.20G006600, Glyma.02G062300, Glyma.04G052900, Glyma.12G049400, Glyma.20G082800, Glyma.06G151000, Glyma.11G165000, Glyma.07G079300, Glyma.05G120500, Glyma.09G283000, Glyma.02G254900, Glyma.20G176700, Glyma.12G126900, Glyma.11G153700, Glyma.13G288300,
Glyma.15G095200, Glyma.19G193200, Glyma.06G314700, Glyma.11G058500, Glyma.08G114100, Glyma.20G249700, Glyma.11G163700, Glyma.16G083400, Glyma.11G111800, Glyma.10G196500, Glyma.17G026800, Glyma.12G038600, Glyma.01G214900, Glyma.06G150900, Glyma.08G054400, Glyma.01G219000, Glyma.10G098800, Glyma.11G085700, Glyma.20G230100, Glyma.07G179500, Glyma.13G204300, Glyma.08G309500, Glyma.03G142500, Glyma.19G004200, Glyma.15G111000,
Glyma.07G209600, Glyma.06G289800, Glyma.16G160400, Glyma.03G195000, Glyma.20G031900, Glyma.07G264000, Glyma.17G116700, Glyma.10G254800, Glyma.15G246400, Glyma.07G141600, Glyma.06G046300, Glyma.09G223800, Glyma.13G298100, Glyma.09G034400, Glyma.03G201900, Glyma.04G210700, Glyma.11G031700, Glyma.13G204200, Glyma.11G230200, Glyma.10G143900, Glyma.07G210600, Glyma.U014900, Glyma.13G223700, Glyma.12G151300, Glyma.10G112600,
Glyma.03G227900, Glyma.04G059700, Glyma.11G065300, Glyma.14G003300, Glyma.07G272900, Glyma.05G031000, Glyma.01G243100, Glyma.20G225100, Glyma.17G221300, Glyma.03G238000, Glyma.16G086300, Glyma.12G221400, Glyma.10G295700, Glyma.01G053200, Glyma.17G209300, Glyma.13G084900, Glyma.11G125100, Glyma.02G206100, Glyma.20G154300, Glyma.11G073300, Glyma.06G074000, Glyma.10G187000, Glyma.06G136800, Glyma.20G013400, Glyma.14G001800,
Glyma.15G132500, Glyma.10G055200, Glyma.15G139100, Glyma.09G031800, Glyma.03G057100, Glyma.10G239600, Glyma.08G107100, Glyma.09G145500, Glyma.04G053100, Glyma.12G139200, Glyma.13G021800, Glyma.02G001600, Glyma.12G049700, Glyma.13G368800, Glyma.14G178800, Glyma.15G177800, Glyma.03G097000, Glyma.13G012900, Glyma.20G136500, Glyma.06G206800, Glyma.13G013700, Glyma.20G016300, Glyma.14G222100, Glyma.03G156500, Glyma.17G090900,
Glyma.18G247400, Glyma.15G101200, Glyma.13G142300, Glyma.20G199700, Glyma.19G043600, Glyma.18G246600, Glyma.02G188700, Glyma.13G020000, Glyma.03G242600, Glyma.02G116100, Glyma.15G201900, Glyma.06G009000, Glyma.20G165800, Glyma.13G083400, Glyma.09G177500, Glyma.14G061600, Glyma.07G177200, Glyma.18G066500, Glyma.08G059400, Glyma.13G175800, Glyma.18G025300, Glyma.05G092600, Glyma.15G036500, Glyma.13G020300, Glyma.08G240200,
Glyma.08G333700, Glyma.15G102800, Glyma.16G204700, Glyma.20G115100, Glyma.07G204500, Glyma.06G104200, Glyma.16G041400, Glyma.02G215500, Glyma.11G133200, Glyma.18G007800, Glyma.01G150100, Glyma.17G134500, Glyma.12G057700, Glyma.18G165100, Glyma.18G248600, Glyma.13G012200, Glyma.06G177800, Glyma.06G001300, Glyma.16G134600, Glyma.07G212100, Glyma.12G156500, Glyma.13G206100, Glyma.07G243000, Glyma.08G259500, Glyma.10G117900,
Glyma.17G078100, Glyma.05G146300, Glyma.10G014200, Glyma.11G075500, Glyma.03G141300, Glyma.17G091300, Glyma.16G128600, Glyma.08G344900, Glyma.17G254300, Glyma.18G138100, Glyma.18G288200, Glyma.17G109500, Glyma.16G017400, Glyma.17G102000, Glyma.06G234400, Glyma.05G050000, Glyma.05G218400, Glyma.09G005500, Glyma.04G221900, Glyma.01G115000, Glyma.09G044200, Glyma.10G256200, Glyma.08G244400, Glyma.U039600, Glyma.15G087000,
Glyma.18G040200, Glyma.15G110700, Glyma.18G182600, Glyma.18G047400, Glyma.05G238300, Glyma.12G179100, Glyma.13G311900, Glyma.07G202500, Glyma.01G229400, Glyma.02G019200, Glyma.10G221300
